Organism: Halomonas daqiaonensis. Proteins placed by automatic annotation (unreviewed entries).

Member: UDP-glucose 4-epimerase (EC 5.1.3.2). Genes: SAMN04488129_10219 (A0A1H7GM60), SAMN04488129_1028 (A0A1H7GM61)
  UDP-alpha-D-glucose = UDP-alpha-D-galactose [RHEA:22168]

Pathway: galactose metabolism (carbohydrate metabolism) in Halomonas daqiaonensis.
